CTP biosynthesis via salvage pathway in Geobacillus thermopakistaniensis

Class: Pyrimidine metabolism. Proteins placed by automatic annotation (unreviewed entries).

Sub-pathway: CTP from cytidine
Step 1 of 3: uridine/cytidine kinase (EC 2.7.1.48). Genes: udk (T260_18180, A0A7U9J7Q6)
  cytidine + ATP = CMP + ADP + H(+) [RHEA:24674]
  uridine + ATP = UMP + ADP + H(+) [RHEA:16825]
